A KEGG organism pathway
Organism: Kutzneria buriramensis (Prokaryotes > Bacteria > Actinomycetota > Kutzneria)
The steps and any description are KEGG's general ones. This genome's genes are matched to them by orthology.
Only part of this genome's gene assignments is listed here.

## Reactions
Benzaldehyde => Benzoate. Benzaldehyde + NAD+ + H2O <=> Benzoate + NADH + H+ (R01419, EC 1.2.1.28). Catalysed by benzaldehyde dehydrogenase (NAD): Q4V65_27435.
3-Hydroxybenzaldehyde => 3-Hydroxybenzoate. 3-Hydroxybenzaldehyde + NAD+ + H2O <=> 3-Hydroxybenzoate + NADH + H+ (R07667, EC 1.2.1.28). Catalysed by benzaldehyde dehydrogenase (NAD): Q4V65_27435.
4-Hydroxybenzaldehyde => 4-Hydroxybenzoate. 4-Hydroxybenzaldehyde + NAD+ + H2O <=> 4-Hydroxybenzoate + NADH + H+ (R01293, EC 1.2.1.28). Catalysed by benzaldehyde dehydrogenase (NAD): Q4V65_27435.
3-Chloro-2-methyldienelactone => 3-Chloro-2-methylmaleylacetate. 3-Chloro-2-methyldienelactone + H2O <=> 3-Chloro-2-methylmaleylacetate (R09220, EC 3.1.1.45). Catalysed by carboxymethylenebutenolidase: Q4V65_07090.
2-Chloro-5-methyl-cis-dienelactone => 2-Chloro-5-methylmaleylacetate. 2-Chloro-5-methyl-cis-dienelactone + H2O <=> 2-Chloro-5-methylmaleylacetate (R09222, EC 3.1.1.45). Catalysed by carboxymethylenebutenolidase: Q4V65_07090.

Name of this pathway: Toluene degradation - Kutzneria buriramensis
KEGG pathway kbr00623
Class: Metabolism > Xenobiotics biodegradation and metabolism
